Pathway: altered insulin signaling pathway
Species: Chlorocebus sabaeus
Database: Rat Genome Database Pathway Ontology annotations
Description: An insulin signaling pathway that deviates from what its normal course should be. Deregulation of insulin signaling can have profound health consequences due to its potential to alter glucose and energy homeostasis.
Identifier: PW:0000596
Parent terms: is a insulin signaling pathway; is a altered energy homeostasis pathway; is a altered peptide and protein hormone signaling pathway; is a altered glucose homeostasis pathway
Evidence codes: ISO sequence orthology

Genes annotated directly (2):
- INSR (insulin receptor): ISO PMID:9809695
- INS (insulin): ISO PMID:9809695
